Taurine and hypotaurine metabolism - Burkholderia oklahomensis EO147
KEGG pathway bok00430
Organism: Burkholderia oklahomensis EO147 (Prokaryotes > Bacteria > Betaproteobacteria > Burkholderia)
Derived from the reference map by orthology, which does not show that the pathway is active here.
Class: Metabolism > Metabolism of other amino acids

[Phosphate acetyltransferase-acetate kinase pathway, acetyl-CoA => acetate (module M00579, complete in this genome)]
Step 1: Acetyl-CoA <=> Acetyl phosphate. Acetyl-CoA + Orthophosphate <=> CoA + Acetyl phosphate (R00230, EC 2.3.1.8). Catalysed by phosphate acetyltransferase: DM82_6247; phosphate acetyltransferase: pta (DM82_5786).
Step 2: Acetyl phosphate <=> Acetate. ATP + Acetate <=> ADP + Acetyl phosphate (R00315, EC 2.7.2.1). Catalysed by acetate kinase: ackA (DM82_6248).

[Further reactions]
Taurine => 5-L-Glutamyl-taurine. (5-L-Glutamyl)-peptide + Taurine <=> Peptide + 5-L-Glutamyl-taurine (R01687, EC 2.3.2.2). Catalysed by gamma-glutamyltranspeptidase / glutathione hydrolase: DM82_122, ggt (DM82_3631), ggt (DM82_5451).
Taurine => Aminoacetaldehyde + Sulfite. Taurine + 2-Oxoglutarate + Oxygen <=> Sulfite + Aminoacetaldehyde + Succinate + CO2 (R05320, EC 1.14.11.17). Catalysed by taurine dioxygenase: DM82_5698.

[Modules complete in this genome]
Phosphate acetyltransferase-acetate kinase pathway, acetyl-CoA => acetate (M00579)
